Organism: Oryza glaberrima
Source: OglaberrimaCyc enzyme list, placed on PMN pathways by enzyme name (computationally predicted pathway/genome database)

Reactions in order:
1. 3-phospho-D-glycerate + ATP <=> 3-phospho-D-glyceroyl phosphate + ADP (EC 2.7.2.3)
   enzyme: phosphoglycerate kinase, encoded by ORGLA06G0252600, ORGLA10G0101200, ORGLA06G0203000, ORGLA02G0048600, ORGLA05G0186900, ORGLA01G0279500
2. H+ + 3-phospho-D-glyceroyl phosphate + NADH <=> D-glyceraldehyde 3-phosphate + phosphate + NAD+ (EC 1.2.1.12)
   enzyme: glyceraldehyde-3-phosphate dehydrogenase, encoded by ORGLA04G0137400, ORGLA04G0118700, ORGLA08G0010000, ORGLA03G0021100, ORGLA02G0198200, ORGLA06G0202000, ORGLA02G0050200
3. glycerone phosphate + D-glyceraldehyde 3-phosphate <=> β-D-fructofuranose 1,6-bisphosphate (EC 4.1.2.13)
   enzyme: fructose-bisphosphate aldolase, encoded by ORGLA01G0010700, ORGLA11G0042300, ORGLA10G0026900, ORGLA08G0008200, ORGLA06G0170800, ORGLA01G0349400, ORGLA05G0137300
4. β-D-fructofuranose 1,6-bisphosphate + H2O => β-D-fructofuranose 6-phosphate + phosphate (EC 3.1.3.11; location: periplasm (sensu Gram-negative Bacteria), cytosol)
   enzyme: fructose-1,6-bisphosphatase, encoded by ORGLA03G0114200, ORGLA06G0200400, ORGLA01G0322800, ORGLA05G0155400
5. β-D-fructofuranose 6-phosphate <=> α-D-glucose 6-phosphate (EC 5.3.1.9)
   enzyme: glucose-6-phosphate isomerase, encoded by ORGLA03G0329800, ORGLA08G0157900, ORGLA06G0092500
6. D-glucopyranose 6-phosphate <=> α-D-glucopyranose 1-phosphate (EC 5.4.2.2)
   enzyme: phosphoglucomutase, encoded by ORGLA10G0037600, ORGLA03G0293900, ORGLA07G0109700
7. α-D-glucopyranose 1-phosphate + UTP + H+ <=> UDP-α-D-glucose + diphosphate (EC 2.7.7.64, 2.7.7.9)
   no enzyme is linked to this step in the database
8. UDP-α-D-glucose + β-D-fructofuranose 6-phosphate => sucrose 6F-phosphate + UDP + H+ (EC 2.4.1.14)
   enzyme: sucrose phosphate synthase, encoded by ORGLA11G0068600, ORGLA08G0085400, ORGLA08G0085500, ORGLA02G0295400, ORGLA06G0187800, ORGLA02G0059100, ORGLA01G0359300
   follows step 4
9. sucrose 6F-phosphate + H2O => sucrose + phosphate (EC 3.1.3.24)
   enzyme: sucrose phosphate phosphatase, encoded by ORGLA01G0131500, ORGLA02G0032400, ORGLA05G0029000

Genes (40): ORGLA06G0252600, ORGLA10G0101200, ORGLA06G0203000, ORGLA02G0048600, ORGLA05G0186900, ORGLA01G0279500, ORGLA04G0137400, ORGLA04G0118700, ORGLA08G0010000, ORGLA03G0021100, ORGLA02G0198200, ORGLA06G0202000, ORGLA02G0050200, ORGLA01G0010700, ORGLA11G0042300, ORGLA10G0026900, ORGLA08G0008200, ORGLA06G0170800, ORGLA01G0349400, ORGLA05G0137300, ORGLA03G0114200, ORGLA06G0200400, ORGLA01G0322800, ORGLA05G0155400, ORGLA03G0329800, ORGLA08G0157900, ORGLA06G0092500, ORGLA10G0037600, ORGLA03G0293900, ORGLA07G0109700, ORGLA11G0068600, ORGLA08G0085400, ORGLA08G0085500, ORGLA02G0295400, ORGLA06G0187800, ORGLA02G0059100, ORGLA01G0359300, ORGLA01G0131500, ORGLA02G0032400, ORGLA05G0029000

Pathway name: sucrose biosynthesis I (from photosynthesis)

Identifier: SUCSYN-PWY
Synonyms: sucrose biosynthesis I (from Calvin cycle intermediates); sucrose biosynthesis I
Pathway class: Sucrose Biosynthesis
Sub-pathways: UDP-α-D-glucose biosynthesis I
Linked pathways: glycerone phosphate -> Calvin-Benson-Bassham cycle; 3-phospho-D-glycerate -> Calvin-Benson-Bassham cycle
Expected taxonomic range: Cyanobacteriota; Viridiplantae
Evidence in the reference record: experimental
References: PMID 21253566, 15012202

Summary (from the reference record of this pathway):
Triose phosphate, the product of photosynthetic carbon fixation, is transported from the chloroplast into the cytoplasm. In the cytoplasm, it is transformed to hexose phosphate by enzymes of the gluconeogenesis pathway. These hexoses are used in sucrose biosynthesis in the cytoplasm. Sucrose is thus the principal product of carbon fixation during photosynthesis. It is the form in which most fixed organic carbon is translocated from photosynthetic tissue to non-photosynthetic organs. Sucrose provides substrates for storage glycosides such as starch and fructans. Storage glycosides including sucrose are mobilized and utilized during seed germination and plant growth. The last step of sucrose biosynthesis involves the enzymatic reaction of either sucrose-6-phosphate phosphorylase, or sucrose synthase. The latter one was speculated not to be the case in vivo. Under most physiological conditions, sucrose synthase is usually assigned a role in sucrose cleavage rather than its synthesis.
